Organism: Trochodendron aralioides
Source: MapMan bin assignment (PLAZA 5.0)

Genes assigned to this bin (3):
- TAR628G1577
- TAR633G1527
- TAR381G0564

MapMan bin: RNA biosynthesis > DNA-dependent RNA polymerase (Pol) complexes > Pol I-V shared regulatory components > subunit 5
Identifier: 15.1.6.3
Parent bin: RNA biosynthesis > DNA-dependent RNA polymerase (Pol) complexes > Pol I-V shared regulatory components
